# Vitamin B6 metabolism - Staphylococcus warneri
KEGG pathway swa00750
Organism: Staphylococcus warneri (Prokaryotes > Bacteria > Bacilli > Staphylococcus)
The steps and any description are KEGG's general ones. This genome's genes are matched to them by orthology.
Class: Metabolism > Metabolism of cofactors and vitamins

[Reactions]
  D-Ribose 5-phosphate + D-Glyceraldehyde 3-phosphate + L-Glutamine => Pyridoxal phosphate. D-Ribose 5-phosphate + D-Glyceraldehyde 3-phosphate + L-Glutamine <=> Pyridoxal phosphate + L-Glutamate + 3 H2O + Orthophosphate (R10089, EC 4.3.3.6). Catalysed by pyridoxal 5'-phosphate synthase pdxS subunit: A284_10755; pyridoxal 5'-phosphate synthase pdxT subunit: A284_10750.
  O-Phospho-4-hydroxy-L-threonine => 4-Hydroxy-L-threonine. O-Phospho-4-hydroxy-L-threonine + H2O <=> 4-Hydroxy-L-threonine + Orthophosphate (R05086, EC 4.2.3.1). Catalysed by threonine synthase: A284_06985.
  Pyridoxal => Pyridoxal phosphate. ATP + Pyridoxal <=> ADP + Pyridoxal phosphate (R00174, EC 2.7.1.35). Catalysed by pyridoxine kinase: A284_10410.
  Pyridoxine => Pyridoxine phosphate. ATP + Pyridoxine <=> ADP + Pyridoxine phosphate (R01909, EC 2.7.1.35). Catalysed by pyridoxine kinase: A284_10410.
  Pyridoxamine => Pyridoxamine phosphate. ATP + Pyridoxamine <=> ADP + Pyridoxamine phosphate (R02493, EC 2.7.1.35). Catalysed by pyridoxine kinase: A284_10410.

[Modules complete in this genome]
  Pyridoxal phosphate biosynthesis, R5P + glyceraldehyde-3P + glutamine => pyridoxal-P (M00916)
